S-adenosyl-L-methionine biosynthesis in Anabaenopsis circularis NIES-21

Class: Amino-acid biosynthesis. Proteins placed by automatic annotation (unreviewed entries).

Sub-pathway: S-adenosyl-L-methionine from L-methionine
Step 1 of 1: methionine adenosyltransferase (EC 2.5.1.6). Genes: metK (NIES21_48390, A0A1Z4GNB6)
  L-methionine + ATP + H2O = S-adenosyl-L-methionine + phosphate + diphosphate [RHEA:21080]
